Transport, extracellular in Fluoribacter dumoffii NY 23
Subsystem of EMBL GEMs Fluoribacter dumoffii NY 23, a genome-scale metabolic model of Fluoribacter dumoffii NY 23. It holds 28 reactions and 13 genes.
The model file names no subsystems; reactions are grouped by the subsystem or pathway that their identifiers have in BiGG, VMH, KEGG or MetaCyc, so a group may be only a fragment of its pathway.

reaction | equation | compartment | EC | gene rule | PMID
ACACt2: Acetoacetate transport via proton symport | Acetoacetate [extracellular space] + H+ [extracellular space] <-> Acetoacetate [cytosol] + H+ [cytosol] | several | - | - | -
ACALDt: Acetaldehyde reversible transport | Acetaldehyde [extracellular space] <-> Acetaldehyde [cytosol] | several | - | none (spontaneous) | -
ACNAMt2: N-acetylneuraminate proton symport | N-Acetylneuraminate [extracellular space] + H+ [extracellular space] -> N-Acetylneuraminate [cytosol] + H+ [cytosol] | several | - | KYQ_RS05530 | -
ALAt2r: L alanine reversible transport via proton symport | L-Alanine [extracellular space] + H+ [extracellular space] <-> L-Alanine [cytosol] + H+ [cytosol] | several | - | KYQ_RS04990 | -
ARGt2r: L arganine reversible transport via proton symport | L-Arginine [extracellular space] + H+ [extracellular space] -> L-Arginine [cytosol] + H+ [cytosol] | several | - | KYQ_RS00145 or KYQ_RS07475 | -
ARGt5r: ARGtiDF | L-Arginine [extracellular space] <-> L-Arginine [cytosol] | several | - | KYQ_RS04990 | -
BZt: Benzoate transport (diffusion) | Benzoate [extracellular space] <-> Benzoate [cytosol] | several | - | none (spontaneous) | -
CADVt: Lysine/Cadaverine antiporter | 1,5-Diaminopentane [cytosol] + H+ [extracellular space] + L-Lysine [extracellular space] -> H+ [cytosol] + L-Lysine [cytosol] + 1,5-Diaminopentane [extracellular space] | several | - | - | -
LYSt5r: LYStiDF | L-Lysine [extracellular space] <-> L-Lysine [cytosol] | several | - | KYQ_RS04990 | -
CO2t: CO2 transporter via diffusion | CO2 [extracellular space] <-> CO2 [cytosol] | several | - | none (spontaneous) | -
ETHAt: Ethanolamine transport via diffusion  extracellular | Ethanolamine [extracellular space] <-> Ethanolamine [cytosol] | several | - | - | -
GLCt2: D-glucose transport in via proton symport | D-Glucose [extracellular space] + H+ [extracellular space] -> D-Glucose [cytosol] + H+ [cytosol] | several | - | KYQ_RS15230 | -
GLYt2r: Glycine reversible transport via proton symport | Glycine [extracellular space] + H+ [extracellular space] <-> Glycine [cytosol] + H+ [cytosol] | several | - | KYQ_RS04990 | -
H2Ot: H2O transport via diffusion | H2O [extracellular space] <-> H2O [cytosol] | several | - | none (spontaneous) | -
H2St | Hydrogen sulfide [extracellular space] <-> Hydrogen sulfide [cytosol] | several | - | none (spontaneous) | -
Kt2r: Potassium reversible transport  via proton symport | H+ [extracellular space] + Potassium [extracellular space] -> H+ [cytosol] + Potassium [cytosol] | several | - | KYQ_RS04215 or KYQ_RS02485 | -
LYSt2r: L lysine reversible transport via proton symport | H+ [extracellular space] + L-Lysine [extracellular space] -> H+ [cytosol] + L-Lysine [cytosol] | several | - | KYQ_RS11825 | -
NAt3_1: Sodium proton antiporter  HNA is 11 | Sodium [cytosol] + H+ [extracellular space] -> H+ [cytosol] + Sodium [extracellular space] | several | - | KYQ_RS01545 | -
NH4t: Ammonia reversible transport | Ammonium [extracellular space] <-> Ammonium [cytosol] | several | - | none (spontaneous) | -
NOt: NO transport (diffusion) | Nitric oxide [extracellular space] <-> Nitric oxide [cytosol] | several | - | - | -
O2t: O2 transport  diffusion | O2 [extracellular space] <-> O2 [cytosol] | several | - | none (spontaneous) | -
PIt2r: Phosphate reversible transport via symport | H+ [extracellular space] + Phosphate [extracellular space] <-> H+ [cytosol] + Phosphate [cytosol] | several | - | KYQ_RS00150 or KYQ_RS12860 | -
PROt2r: L proline reversible transport via proton symport | H+ [extracellular space] + L-Proline [extracellular space] <-> H+ [cytosol] + L-Proline [cytosol] | several | - | KYQ_RS08985 | -
SPMDt3: Spermidine transport out via proton antiport | Spermidine [cytosol] + H+ [extracellular space] -> H+ [cytosol] + Spermidine [extracellular space] | several | - | KYQ_RS13540 | -
THRt4: L-threonine  via sodium symport | Sodium [extracellular space] + L-Threonine [extracellular space] -> Sodium [cytosol] + L-Threonine [cytosol] | several | - | - | -
XANt: Xanthine reversible transport | Xanthine [extracellular space] <-> Xanthine [cytosol] | several | - | - | -
ORNt: Ornithine transport via diffusion | Ornithine [extracellular space] <-> Ornithine [cytosol] | several | - | KYQ_RS04990 | -
PTRCORNt7: Putrescine/ornithine antiporter | Ornithine [cytosol] + Putrescine [extracellular space] <-> Putrescine [cytosol] + Ornithine [extracellular space] | several | - | KYQ_RS04990 | -